A KEGG organism pathway
Organism: Brevibacillus humidisoli (Prokaryotes > Bacteria > Bacilli > Brevibacillus)
Genes are placed on KEGG's reference pathway by orthology. The organism may not use every step.

Genes
eno (LOK74_18130): phosphopyruvate hydratase [K01689; EC 4.2.1.11]
LOK74_06670: polyribonucleotide nucleotidyltransferase [K00962; EC 2.7.7.8]
rnr (LOK74_18115): ribonuclease R [K12573; EC 3.1.13.1]
LOK74_06850: DEAD/DEAH box helicase [K05592; EC 5.6.2.7]
LOK74_15190: DEAD/DEAH box helicase [K05592; EC 5.6.2.7]
LOK74_10140: ATP-dependent DNA helicase [K03654; EC 5.6.2.4]
recQ (LOK74_20080): DNA helicase RecQ [K03654; EC 5.6.2.4]
rho (LOK74_19505): transcription termination factor Rho [K03628]
rny (LOK74_06865): ribonuclease Y [K18682; EC 3.1.-.-]
LOK74_06725: ribonuclease J [K12574; EC 3.1.-.-]
LOK74_23465: ribonuclease J [K12574; EC 3.1.-.-]
pfkA (LOK74_03015): 6-phosphofructokinase [K00850; EC 2.7.1.11]
dnaK (LOK74_12185): molecular chaperone DnaK [K04043]
groL (LOK74_23800): chaperonin GroEL [K04077; EC 5.6.1.7]
hfq (LOK74_07000): RNA chaperone Hfq [K03666]
LOK74_02245: RNA degradosome polyphosphate kinase [K00937; EC 2.7.4.1]

This pathway is RNA degradation - Brevibacillus humidisoli.
KEGG pathway bhui03018
Class: Genetic Information Processing > Folding, sorting and degradation
